Quorum sensing - Lacrimispora sinapis
KEGG pathway lsia02024
Organism: Lacrimispora sinapis (Prokaryotes > Bacteria > Clostridia > Lacrimispora)
Projected from a reference pathway through KEGG orthologs, so not all of it need apply to this organism.
Only part of this genome's gene assignments is listed here.
Class: Cellular Processes > Cellular community - prokaryotes

[Interactions and regulation (reference wiring, genes placed by orthology)]
  VIG27_08330 [agrA] induces expression of VIG27_08330 [agrA].

[Genes]
  VIG27_14025: anthranilate synthase component I family protein [K01657; EC 4.1.3.27]
  VIG27_04545: ABC transporter substrate-binding protein [K01999]
  secA (VIG27_14430): preprotein translocase subunit SecA [K03070; EC 7.4.2.8]
  secE (VIG27_01905): preprotein translocase subunit SecE [K03073]
  secG (VIG27_09595): preprotein translocase subunit SecG [K03075]
  secY (VIG27_02560): preprotein translocase subunit SecY [K03076]
  ffh (VIG27_09075): signal recognition particle subunit SRP54 [K03106; EC 3.6.5.4]
  ftsY (VIG27_08320): fused signal recognition particle receptor [K03110]
  yajC (VIG27_14450): preprotein translocase subunit YajC [K03210]
  spo0A (VIG27_03945): two-component system, response regulator, stage 0 sporulation protein A [K07699]
  VIG27_08330: LytTR family DNA-binding domain-containing protein [K07707]
  ribD (VIG27_06385): diaminohydroxyphosphoribosylaminopyrimidine deaminase / 5-amino-6-(5-phosphoribosylamino)uracil reductase [K11752; EC 3.5.4.26, 1.1.1.193]
  secD (VIG27_12915): SecD/SecF fusion protein [K12257]
  VIG27_00885: peptide ABC transporter substrate-binding protein [K15580]
  VIG27_14250: ABC transporter ATP-binding protein [K15583]
